GDP-L-fucose biosynthesis via de novo pathway in Marivivens niveibacter

Class: Nucleotide-sugar biosynthesis. Proteins placed by automatic annotation (unreviewed entries).

Sub-pathway: GDP-L-fucose from GDP-alpha-D-mannose
Step 2 of 2: GDP-L-fucose synthase (EC 1.1.1.271). Genes: fcl (BVC71_02810, A0A251X140)
  GDP-beta-L-fucose + NADP(+) = GDP-4-dehydro-alpha-D-rhamnose + NADPH + H(+) [RHEA:18885]
